AGORA2 Roseburia hominis ERR1022292: Glyoxylate and dicarboxylate metabolism
Organism: Roseburia hominis ERR1022292
6 reactions and 13 genes.

reaction | equation | compartment | EC | gene rule | PMID
GLXO1: Glyoxylate Oxidase | glyoxylate + H2O + NAD+ => 2 H+ + NADH + oxalate(2-) | cytosol | - | ERR1022292.contigs.RAST.CDS.5449 | -
LCARS: lacaldehyde reductase (S-propane-1,2-diol forming) | H+ + (S)-lactaldehyde + NADH <=> (S)-propane-1,2-diol + NAD+ | cytosol | 1.1.1.77 | ERR1022292.contigs.RAST.CDS.4827 or ERR1022292.contigs.RAST.CDS.1781 | -
PGLYCP: Phosphoglycolate Phosphatase | 2-phosphonatoglycolate(3-) + H2O => glycolate + phosphate | cytosol | 3.1.3.18 | ERR1022292.contigs.RAST.CDS.3873 or ERR1022292.contigs.RAST.CDS.2905 or ERR1022292.contigs.RAST.CDS.2429 | -
TARTD: L(+)-tartrate dehydratase | L-tartrate => H2O + Oxaloacetate | cytosol | 4.2.1.32 | (ERR1022292.contigs.RAST.CDS.3823 or ERR1022292.contigs.RAST.CDS.2591 or ERR1022292.contigs.RAST.CDS.4959) or (ERR1022292.contigs.RAST.CDS.4958 or ERR1022292.contigs.RAST.CDS.2590 or ERR1022292.contigs.RAST.CDS.3824) | -
TRSAR: tartronate semialdehyde reductase irreversible | 2-Hydroxy-3-oxopropanoate + H+ + NADH => D-glycerate + NAD+ | cytosol | - | ERR1022292.contigs.RAST.CDS.2133 | -
TRSARry: tartronate semialdehyde reductase, NADP | 2-Hydroxy-3-oxopropanoate + H+ + NADPH <=> D-glycerate + NADP+ | cytosol | 1.1.1.60 | ERR1022292.contigs.RAST.CDS.2133 | -

Genes: ERR1022292.contigs.RAST.CDS.5449, ERR1022292.contigs.RAST.CDS.4827, ERR1022292.contigs.RAST.CDS.1781, ERR1022292.contigs.RAST.CDS.3873, ERR1022292.contigs.RAST.CDS.2905, ERR1022292.contigs.RAST.CDS.2429, ERR1022292.contigs.RAST.CDS.3823, ERR1022292.contigs.RAST.CDS.2591, ERR1022292.contigs.RAST.CDS.4959, ERR1022292.contigs.RAST.CDS.4958, ERR1022292.contigs.RAST.CDS.2590, ERR1022292.contigs.RAST.CDS.3824, ERR1022292.contigs.RAST.CDS.2133